Pyridoxal 5'-phosphate salvage in Geodermatophilus siccatus

Class: Cofactor metabolism. Proteins placed by automatic annotation (unreviewed entries).

Sub-pathway: pyridoxal 5'-phosphate from pyridoxine 5'-phosphate
Step 1 of 1: pyridoxal 5'-phosphate synthase (EC 1.4.3.5). Genes: pdxH (SAMN05660642_04514, A0A1H0AB65)
  pyridoxine 5'-phosphate + O2 = pyridoxal 5'-phosphate + H2O2 [RHEA:15149]
  pyridoxamine 5'-phosphate + O2 + H2O = pyridoxal 5'-phosphate + H2O2 + NH4(+) [RHEA:15817]
